Thiamine metabolism in Eggerthella lenta 22C
Subsystem of AGORA2 Eggerthella lenta 22C, a genome-scale metabolic model of Eggerthella lenta 22C, version 2.01. It holds 9 reactions and 22 genes.

1. 4-amino-5-hydroxymethyl-2-methylpyrimidine synthetase
   5-amino-1-(5-phospho-D-ribosyl)imidazole + H2O → 4-Amino-5-hydroxymethyl-2-methylpyrimidine + glycolaldehyde + 0.5 O2 + phosphate  (cytosol)
   Genes: Eggerthella_lenta_22C.CDS.282_CDS or Eggerthella_lenta_22C.CDS.282

2. hydroxymethylpyrimidine kinase (ATP), EC 2.7.1.49
   4-Amino-5-hydroxymethyl-2-methylpyrimidine + ATP → 4-Amino-2-methyl-5-phosphomethylpyrimidine + ADP + H+  (cytosol)
   Genes: Eggerthella_lenta_22C.CDS.285 or Eggerthella_lenta_22C.CDS.285_CDS

3. phosphomethylpyrimidine kinase, EC 2.7.4.7
   4-Amino-2-methyl-5-phosphomethylpyrimidine + ATP → 2-Methyl-4-amino-5-hydroxymethylpyrimidine diphosphate + ADP  (cytosol)
   Genes: Eggerthella_lenta_22C.CDS.285_CDS or Eggerthella_lenta_22C.CDS.285

4. thiamine-phosphate diphosphorylase, EC 2.5.1.3
   2-Methyl-4-amino-5-hydroxymethylpyrimidine diphosphate + 4-Methyl-5-(2-phosphoethyl)-thiazole + H+ → Diphosphate + Thiamin monophosphate  (cytosol)
   Genes: Eggerthella_lenta_22C.CDS.284_CDS or Eggerthella_lenta_22C.CDS.284

5. 4-amino-2-methyl-5-phosphomethylpyrimidine synthetase
   5-amino-1-(5-phospho-D-ribosyl)imidazole + H2O + NAD+ → 4-Amino-2-methyl-5-phosphomethylpyrimidine + 2 Formate + 3 H+ + NADH  (cytosol)

6. thiazole phosphate synthesis
   ATP + L-cysteine + 1-deoxy-D-xylulose 5-phosphate + L-tyrosine → 4-Hydroxy-benzyl alcohol + 4-Methyl-5-(2-phosphoethyl)-thiazole + L-alanine + AMP + CO2 + H2O + H+ + Diphosphate  (cytosol)
   Genes: (Eggerthella_lenta_22C.CDS.352_CDS or Eggerthella_lenta_22C.CDS.352) and unknown gene and (Eggerthella_lenta_22C.CDS.350_CDS or Eggerthella_lenta_22C.CDS.350) and (Eggerthella_lenta_22C.CDS.414_CDS or Eggerthella_lenta_22C.CDS.414 or Eggerthella_lenta_22C.CDS.1010_CDS or Eggerthella_lenta_22C.CDS.1010) and unknown gene and (Eggerthella_lenta_22C.CDS.351 or Eggerthella_lenta_22C.CDS.351_CDS)

7. Thiamin Pyrophosphokinase (Ec 2.7.6.2)
   ATP + Thiamin → AMP + H+ + Thiamine diphosphate  (cytosol)
   Genes: Eggerthella_lenta_22C.CDS.281_CDS or Eggerthella_lenta_22C.CDS.281

8. thiaminase, EC 3.5.99.2
   H2O + Thiamin → 4-Amino-5-hydroxymethyl-2-methylpyrimidine + 4-Methyl-5-(2-hydroxyethyl)-thiazole + H+  (cytosol)
   Genes: Eggerthella_lenta_22C.CDS.187 or Eggerthella_lenta_22C.CDS.187_CDS

9. hydroxyethylthiazole kinase, EC 2.7.1.50
   4-Methyl-5-(2-hydroxyethyl)-thiazole + ATP → 4-Methyl-5-(2-phosphoethyl)-thiazole + ADP + H+  (cytosol)
   Genes: Eggerthella_lenta_22C.CDS.283 or Eggerthella_lenta_22C.CDS.283_CDS

Genes: Eggerthella_lenta_22C.CDS.282_CDS, Eggerthella_lenta_22C.CDS.282, Eggerthella_lenta_22C.CDS.283, Eggerthella_lenta_22C.CDS.283_CDS, Eggerthella_lenta_22C.CDS.285, Eggerthella_lenta_22C.CDS.285_CDS, Eggerthella_lenta_22C.CDS.352_CDS, Eggerthella_lenta_22C.CDS.352, Eggerthella_lenta_22C.CDS.350_CDS, Eggerthella_lenta_22C.CDS.350, Eggerthella_lenta_22C.CDS.414_CDS, Eggerthella_lenta_22C.CDS.414, Eggerthella_lenta_22C.CDS.1010_CDS, Eggerthella_lenta_22C.CDS.1010, Eggerthella_lenta_22C.CDS.351, Eggerthella_lenta_22C.CDS.351_CDS, Eggerthella_lenta_22C.CDS.281_CDS, Eggerthella_lenta_22C.CDS.281, Eggerthella_lenta_22C.CDS.187, Eggerthella_lenta_22C.CDS.187_CDS, Eggerthella_lenta_22C.CDS.284_CDS, Eggerthella_lenta_22C.CDS.284